Organism: Elaeis guineensis. Proteins placed by automatic annotation (unreviewed entries).

Other members. Genes: LOC105043398 (A0A6I9R3Z3), LOC105045818 (A0A6I9R8Z6), LOC105057067 (A0A6I9S588), LOC105057779 (A0A6I9S7G9), LOC105060449 (A0A6I9SFE2)

Pathway: protein sumoylation (protein modification) in Elaeis guineensis.
